Carbohydrates and related molecules in Flavobacterium branchiophilum FL 15
Subsystem of EMBL GEMs Flavobacterium branchiophilum FL 15, a genome-scale metabolic model of Flavobacterium branchiophilum FL 15. It holds 4 reactions and 2 genes.
The model file names no subsystems; reactions are grouped by the subsystem or pathway that their identifiers have in BiGG, VMH, KEGG or MetaCyc, so a group may be only a fragment of its pathway.

reaction | equation | compartment | EC | gene rule | PMID
FORAMD | H2O + Formamide -> Formate + Ammonium | cytosol | 3.5.1.49 | - | -
Methyl cis aconitase | 2-Methylcitrate <-> Methylisocitrate | cytosol | - | - | -
Maltodextrin glucosidase  dextrin | 2 H2O + Dextrin -> 2 D-Glucose | cytosol | - | WP_014085062.1 | -
B phosphoglucomutase | Beta D glucose 6 phosphate <-> Beta D Glucose 1 phosphate | cytosol | 5.4.2.6 | WP_014084854.1 | -

Genes: WP_014085062.1, WP_014084854.1